Gut microbiome atlas model msp_1828: D-Glutamine and D-glutamate metabolism
Organism: unclassified Prevotellaceae (metagenomic species pangenome msp_1828)
3 reactions.
The model file names no subsystems; reactions are grouped by the subsystem or pathway that their identifiers have in BiGG, VMH, KEGG or MetaCyc, so a group may be only a fragment of its pathway.

1. L-Glutamate racemase, EC 5.1.1.3
   L-Glutamate <=> D-Glutamate  (cytosol)

2. UDP-N-acetylmuramoyl-L-alanine:D-glutamate ligase(ADP-forming), EC 6.3.2.9
   ATP + D-Glutamate + UDP-N-acetylmuramoyl-L-alanine => ADP + Phosphate + H+ + UDP-N-acetylmuramoyl-L-alanyl-D-glutamate  (cytosol)

3. UDP-N-acetylmuramate:L-alanine ligase (ADP-forming), EC 6.3.2.8
   ATP + L-Alanine + UDP-MurNAc => ADP + Phosphate + H+ + UDP-N-acetylmuramoyl-L-alanine  (cytosol)